Pentose phosphate pathway - Wolffia australiana
KEGG pathway wau00030
Organism: Wolffia australiana (Eukaryotes > Plants > Monocots > Alismatales)
The steps and any description are KEGG's general ones. This genome's genes are matched to them by orthology.
Only part of this genome's gene assignments is listed here.
Class: Metabolism > Carbohydrate metabolism

The pentose phosphate pathway is a process of glucose turnover that produces NADPH as reducing equivalents and pentoses as essential parts of nucleotides. There are two different phases in the pathway. One is irreversible oxidative phase in which glucose-6P is converted to ribulose-5P by oxidative decarboxylation, and NADPH is generated. The other is reversible non-oxidative phase in which phosphorylated sugars are interconverted to generate xylulose-5P, ribulose-5P, and ribose-5P. Phosphoribosyl pyrophosphate (PRPP) formed from ribose-5P is an activated compound used in the biosynthesis of histidine and purine/pyrimidine nucleotides. This pathway map also shows the Entner-Doudoroff pathway where 6-P-gluconate is dehydrated and then cleaved into pyruvate and glyceraldehyde-3P.

Pentose phosphate pathway, oxidative phase, glucose-6P => ribulose-5P (module M00006, partly present):
1. beta-D-Glucose 6-phosphate => D-Glucono-1,5-lactone 6-phosphate. Reaction R02736 or R10907.
2. D-Glucono-1,5-lactone 6-phosphate => 6-Phospho-D-gluconate. Reaction R02035.
3. 6-Phospho-D-gluconate => D-Ribulose 5-phosphate. 6-Phospho-D-gluconate + NADP+ <=> D-Ribulose 5-phosphate + CO2 + NADPH + H+ (R01528, EC 1.1.1.44). Catalysed by 6-phosphogluconate dehydrogenase: LOC144711885 (144711885). Alternatively: 6-Phospho-D-gluconate + NAD+ <=> D-Ribulose 5-phosphate + CO2 + NADH + H+ (R10221, EC 1.1.1.343). Catalysed by 6-phosphogluconate dehydrogenase: LOC144711885.

Further reactions:
D-Fructose 1,6-bisphosphate <=> D-Glyceraldehyde 3-phosphate. D-Fructose 1,6-bisphosphate <=> Glycerone phosphate + D-Glyceraldehyde 3-phosphate (R01068, EC 4.1.2.13). Catalysed by fructose-bisphosphate aldolase, class I: LOC144706387 (144706387), LOC144711478 (144711478), LOC144711752 (144711752), LOC144715277 (144715277).
D-Ribose 5-phosphate <=> 5-Phospho-alpha-D-ribose 1-diphosphate. ATP + D-Ribose 5-phosphate <=> AMP + 5-Phospho-alpha-D-ribose 1-diphosphate (R01049, EC 2.7.6.1). Catalysed by ribose-phosphate pyrophosphokinase: LOC144708446 (144708446), LOC144710453 (144710453).
D-Fructose 6-phosphate <=> D-Fructose 1,6-bisphosphate. Diphosphate + D-Fructose 6-phosphate <=> Orthophosphate + D-Fructose 1,6-bisphosphate (R00764, EC 2.7.1.90). Catalysed by diphosphate-dependent phosphofructokinase: LOC144712746 (144712746).
alpha-D-Ribose 1-phosphate <=> D-Ribose 5-phosphate (R01057, EC 5.4.2.2). Catalysed by phosphoglucomutase: LOC144713640 (144713640), PGM (144714999).

Modules complete in this genome:
PRPP biosynthesis, ribose-5P => PRPP (M00005)
